CMP-KDO biosynthesis II (from D-arabinose 5-phosphate)

Organism: Zea mays CML69
Source: MaizeGDB_E2P2_CML69 E2P2 pathway table (computationally predicted pathway/genome database)

Steps:
1. D-arabinofuranose 5-phosphate + H2O + phosphoenolpyruvate => 3-deoxy-D-manno-octulosonate 8-phosphate + phosphate (EC 2.5.1.55; KDO-8PSYNTH-RXN)
   enzyme: 3-deoxy-8-phosphooctulonate synthase, encoded by Zm00020ab139760
2. 3-deoxy-D-manno-octulosonate 8-phosphate + H2O => 3-deoxy-α-D-manno-2-octulosonate + phosphate (EC 3.1.3.45; KDO-8PPHOSPHAT-RXN)
   no enzyme is linked to this step in the database
3. 3-deoxy-α-D-manno-2-octulosonate + CTP => CMP-3-deoxy-β-D-manno-octulosonate + diphosphate (EC 2.7.7.38; CPM-KDOSYNTH-RXN)
   enzyme: 3-deoxy-manno-octulosonate cytidylyltransferase, encoded by Zm00020ab348250

Genes (2): Zm00020ab139760, Zm00020ab348250

Identifier: PWY-5111
Synonyms: CMP-3-deoxy-D-manno-octulosonate biosynthesis
Pathway class: CMP-sugar Biosynthesis; CMP-3-deoxy-D-manno-octulosonate Biosynthesis
Linked pathways: CMP-3-deoxy-β-D-manno-octulosonate -> Kdo transfer to lipid IVA I
Evidence in the reference record: experimental
References: PMID 12754267, 12970500, 15070398, 11050325

Summary (from the reference record of this pathway):
General Information: The acid sugar 3-deoxy-α-D-manno-2-octulosonate (KDO), in addition to being an important component of the lipopolysaccharides of Gram-negative bacteria, is also a component of the rhamnogalacturonan II (RGII) pectin fraction of the primary cell walls of most higher plants, including dicots, monocots and gymnosperms [PMID 7958328, 9779594]. To date, the specific contribution of KDO to RGII function, as well as the pathway leading to the synthesis, activation and incorporation of KDO into this polysaccharide remain largely unknown. In order to be incorporated into cell wall polymers, KDO requires to be activated; free KDO cannot be directly incorporated. This activation occurs through the unusual coupling of KDO to the monophosphonucleotide CMP, rather than to the more common diphosphonucleotides [PMID 11050325]. Enzymatic steps: The first two steps of this pathway deal with the formation of KDO from aldehydo-D-arabinose 5-phosphate. The first reaction is catalyzed by a family of genes called KDOPS (3-deoxy-D-manno-octulosonate-8-phosphate synthase). The bacterial KDOPSs are grouped in two classes: Class I and Class II. It has been proposed that the plant KDOPSs belong to a third class (stable against thermal denaturation, dimeric and non-metallo-enzymes) [PMID 15070398]. No plant enzymes have yet been shown to catalyze reaction EC 3.1.3.45 [PMID 15070398]. The last step of the pathway corresponds to the activation step of KDO. This step is catalyzed by a 3-deoxy-manno-octulosonate cytidylyltransferase called CMP-3-deoxy-D-manno-2-octulosonate synthetase (CKS). To date the only characterized representative of plant CKSs is the maize ZmCKS [PMID 10829033]. Note on this pathway variant: This pathway is almost identical to its variant CMP-3-deoxy-D-manno-octulosonate biosynthesis. The difference lies in the first step. Indeed, in plants (represented in this pathway), the origin of aldehydo-D-arabinose 5-phosphate is unknown and it was therefore judged inappropriate to include the isomerisation step of D-ribulose 5-phosphate into aldehydo-D-arabinose 5-phosphate in this pathways. This conversion, however, has not been disproved; but remains to be ascertained in plants.
